One carbon pool by folate in Pseudomonas syringae pv. phaseolicola (strain 1448A / Race 6)
Subsystem of Path2Models BMID000000141850, a genome-scale metabolic model of Pseudomonas syringae pv. phaseolicola (strain 1448A / Race 6). It holds 25 reactions and 21 genes.
The model assigns no subsystems; reactions are grouped by the KEGG pathway of their KEGG reaction, so a group may be only a fragment of its pathway. Arrows are two-way because the pipeline did not curate directions.

- (6R)-5,10-methylenetetrahydrofolate + dUMP <-> dTMP + dihydrofolate(2-) in the intracellular. 5,10-Methylenetetrahydrofolate:dUMP C-methyltransferase (EC 2.1.1.45), encoded by PSPPH_4623 or PSPPH_4872.
- H(+) + NADH(2-) + dihydrofolate(2-) <-> (6S)-5,6,7,8-tetrahydrofolate + NAD(+) in the intracellular. 5,6,7,8-tetrahydrofolate:NAD+ oxidoreductase (EC 1.5.1.3), encoded by PSPPH_1072 or PSPPH_4771.
- H(+) + NADH(2-) + folate <-> dihydrofolate(2-) + NAD(+) in the intracellular. dihydrofolate:NAD+ oxidoreductase (EC 1.5.1.3), encoded by PSPPH_4771.
- H(+) + dihydrofolate(2-) + NADPH <-> NADP(+) + (6S)-5,6,7,8-tetrahydrofolate in the intracellular. 5,6,7,8-tetrahydrofolate:NADP+ oxidoreductase (EC 1.5.1.3), encoded by PSPPH_1072 or PSPPH_4771.
- H(+) + NADPH + folate <-> dihydrofolate(2-) + NADP(+) in the intracellular. dihydrofolate:NADP+ oxidoreductase (EC 1.5.1.3), encoded by PSPPH_4771.
- H(+) + (6R)-5,10-methylenetetrahydrofolate + NADPH <-> 5-methyltetrahydrofolate(2-) + NADP(+) in the intracellular. 5-methyltetrahydrofolate:NADP+ oxidoreductase (EC 1.5.1.20, 1.7.99.5), encoded by PSPPH_0450.
- L-methionine zwitterion + (6S)-5,6,7,8-tetrahydrofolate <-> homocysteine zwitterion + 5-methyltetrahydrofolate(2-) in the intracellular. 5-Methyltetrahydrofolate:L-homocysteine S-methyltransferase (EC 2.1.1.13, 2.1.1.14), encoded by PSPPH_2620 or PSPPH_3910.
- H(+) + NADH(2-) + (6R)-5,10-methylenetetrahydrofolate <-> 5-methyltetrahydrofolate(2-) + NAD(+) in the intracellular. 5-methyltetrahydrofolate:NAD+ oxidoreductase (EC 1.5.1.20), encoded by PSPPH_0450.
- 2 H(+) + 2 reduced ferredoxin + (6R)-5,10-methylenetetrahydrofolate <-> 2 oxidized ferredoxin + 5-methyltetrahydrofolate(2-) in the intracellular. 5-methyltetrahydrofolate:ferredoxin oxidoreductase (EC 1.5.7.1), encoded by PSPPH_0450.
- 2 H(+) + 2 NADH(2-) + folate <-> (6S)-5,6,7,8-tetrahydrofolate + 2 NAD(+) in the intracellular. 5,6,7,8-tetrahydrofolate:NAD+ oxidoreductase (EC 1.5.1.3), encoded by PSPPH_4771.
- (6R)-5,10-methylenetetrahydrofolate + NAD(+) <-> NADH(2-) + (6R)-5,10-methenyltetrahydrofolate in the intracellular. 5,10-methylenetetrahydrofolate:NAD+ oxidoreductase (EC 1.5.1.15, 1.5.1.5), encoded by PSPPH_1687 or PSPPH_2961.
- H2O + N(1)-(5-phospho-D-ribosyl)glycinamide(1-) + (6R)-5,10-methenyltetrahydrofolate <-> 2 H(+) + N(2)-formyl-N(1)-(5-phospho-D-ribosyl)glycinamide(2-) + (6S)-5,6,7,8-tetrahydrofolate in the intracellular. R04326 (EC 2.1.2.2), encoded by PSPPH_1349 or PSPPH_3711.
- H(+) + N(2)-formyl-N(1)-(5-phospho-D-ribosyl)glycinamide(2-) + (6S)-5,6,7,8-tetrahydrofolate <-> 10-formyltetrahydrofolate(2-) + N(1)-(5-phospho-D-ribosyl)glycinamide(1-) in the intracellular. 10-Formyltetrahydrofolate:5'-phosphoribosylglycinamide formyltransferase (EC 2.1.2.2), encoded by PSPPH_1349 or PSPPH_3711 or PSPPH_4449.
- 10-formyltetrahydrofolate(2-) + 5-amino-1-(5-phospho-D-ribosyl)imidazole-4-carboxamide(2-) <-> 5-formamido-1-(5-phospho-D-ribosyl)imidazole-4-carboxamide(2-) + (6S)-5,6,7,8-tetrahydrofolate in the intracellular. 10-Formyltetrahydrofolate:5'-phosphoribosyl-5-amino-4-imidazolecarboxamide formyltransferase (EC 2.1.2.3), encoded by PSPPH_4449 or PSPPH_1349 or PSPPH_3711.
- (6R)-5,10-methylenetetrahydrofolate + H2O + glycine <-> L-serine + (6S)-5,6,7,8-tetrahydrofolate in the intracellular. 5,10-Methylenetetrahydrofolate:glycine hydroxymethyltransferase (EC 2.1.2.1), encoded by PSPPH_4327 or PSPPH_4750 or PSPPH_0234 or PSPPH_1161.
- NH4(+) + dihydrolipoylprotein + (6R)-5,10-methylenetetrahydrofolate <-> (6S)-5,6,7,8-tetrahydrofolate + S(8)-aminomethyldihydrolipoylprotein in the intracellular. S-aminomethyldihydrolipoylprotein:(6S)-tetrahydrofolate aminomethyltransferase (ammonia-forming) (EC 2.1.2.10), encoded by PSPPH_0234 or PSPPH_1161 or PSPPH_4327 or PSPPH_4750.
- H2O + 10-formyltetrahydrofolate(2-) <-> H(+) + formate + (6S)-5,6,7,8-tetrahydrofolate in the intracellular. 10-Formyltetrahydrofolate amidohydrolase (EC 3.5.1.10), encoded by PSPPH_2960 or PSPPH_4024 or PSPPH_4755.
- ATP + formate + (6S)-5,6,7,8-tetrahydrofolate <-> 10-formyltetrahydrofolate(2-) + ADP + phosphate in the intracellular. Formate:tetrahydrofolate ligase (ADP-forming) (EC 3.5.4.9, 6.3.4.3), encoded by PSPPH_1349 or PSPPH_3711 or PSPPH_4449.
- H2O + (6R)-5,10-methenyltetrahydrofolate <-> H(+) + 10-formyltetrahydrofolate(2-) in the intracellular. 5,10-Methenyltetrahydrofolate 5-hydrolase (decyclizing) (EC 3.5.4.9, 6.3.4.3), encoded by PSPPH_1687 or PSPPH_2961.
- (6S)-5,6,7,8-tetrahydrofolate + N-formylmethionyl-tRNA(fMet) <-> 10-formyltetrahydrofolate(2-) + Met-tRNA(Met) in the intracellular. 10-Formyltetrahydrofolate:L-methionyl-tRNA N-formyltransferase (EC 2.1.2.9), encoded by PSPPH_0020.
- 2 H(+) + 2 NADPH + folate <-> 2 NADP(+) + (6S)-5,6,7,8-tetrahydrofolate in the intracellular. 5,6,7,8-tetrahydrofolate:NADP+ oxidoreductase (EC 1.5.1.3), encoded by PSPPH_4771.
- (6R)-5,10-methylenetetrahydrofolate + NADP(+) <-> (6R)-5,10-methenyltetrahydrofolate + NADPH in the intracellular. 5,10-methylenetetrahydrofolate:NADP+ oxidoreductase (EC 1.5.1.5), encoded by PSPPH_1687 or PSPPH_2961.
- H(+) + ATP + 5-Formyltetrahydrofolate <-> H(+) + (6R)-5,10-methenyltetrahydrofolate + ADP + phosphate in the intracellular. 5-Formyltetrahydrofolate cyclo-ligase (ADP-forming) (EC 6.3.3.2), encoded by PSPPH_0302.
- H2O + (6R)-5,10-methenyltetrahydrofolate <-> H(+) + 5-Formyltetrahydrofolate in the intracellular. S-Aminomethyldihydrolipoylprotein:(6S)-tetrahydrofolate aminomethyltransferase (ammonia-forming) (EC 2.1.2.10), encoded by PSPPH_0234 or PSPPH_1161.
- D-alanine zwitterion + (6R)-5,10-methylenetetrahydrofolate + H2O <-> 2-methylserine zwitterion + (6S)-5,6,7,8-tetrahydrofolate in the intracellular. 5,10-Methylenetetrahydrofolate:D-alanine 2-hydroxymethyltransferase (EC 2.1.2.7), encoded by PSPPH_0234 or PSPPH_1161 or PSPPH_4327 or PSPPH_4750.

Genes: PSPPH_1349, PSPPH_3711, PSPPH_4449, PSPPH_4623, PSPPH_4872, PSPPH_4327, PSPPH_4750, PSPPH_0234, PSPPH_1161, PSPPH_2620, PSPPH_3910, PSPPH_2960, PSPPH_4024, PSPPH_4755, PSPPH_1072, PSPPH_4771, PSPPH_0450, PSPPH_1687, PSPPH_2961, PSPPH_0302, PSPPH_0020